Organism: Aspergillus transmontanensis. Proteins placed by automatic annotation (unreviewed entries).

Member: molybdopterin synthase (EC 2.8.1.12). Genes: cnxH (BDV41DRAFT_586419, A0A5N6W459), cnxH (BDV41DRAFT_530326, A0A5N6W4I3)
  2 [molybdopterin-synthase sulfur-carrier protein]-C-terminal-Gly-aminoethanethioate + cyclic pyranopterin phosphate + H2O = molybdopterin + 2 [molybdopterin-synthase sulfur-carrier protein]-C-terminal Gly-Gly + 2 H(+) [RHEA:26333]
Member: molybdopterin molybdotransferase (EC 2.10.1.1); molybdopterin adenylyltransferase (EC 2.7.7.75). Genes: BDV41DRAFT_565550 (A0A5N6VTK1), BDV41DRAFT_313643 (A0A5N6VUQ2), BDV41DRAFT_530324 (A0A5N6W3Z6)
  adenylyl-molybdopterin + molybdate = Mo-molybdopterin + AMP + H(+) [RHEA:35047]
  molybdopterin + ATP + H(+) = adenylyl-molybdopterin + diphosphate [RHEA:31331]
Member: molybdopterin-synthase adenylyltransferase (EC 2.7.7.80); molybdopterin synthase sulfurtransferase (EC 2.8.1.11). Genes: uba4 (BDV41DRAFT_193208, A0A5N6W3T8)
  [molybdopterin-synthase sulfur-carrier protein]-C-terminal Gly-Gly + ATP + H(+) = [molybdopterin-synthase sulfur-carrier protein]-C-terminal Gly-Gly-AMP + diphosphate [RHEA:43616]
  [molybdopterin-synthase sulfur-carrier protein]-C-terminal Gly-Gly-AMP + S-sulfanyl-L-cysteinyl-[cysteine desulfurase] + AH2 = [molybdopterin-synthase sulfur-carrier protein]-C-terminal-Gly-aminoethanethioate + L-cysteinyl-[cysteine desulfurase] + A + AMP + 2 H(+) [RHEA:48612]
Member: cyclic pyranopterin monophosphate synthase (EC 4.6.1.17); GTP 3',8-cyclase (EC 4.1.99.22). Genes: BDV41DRAFT_560649 (A0A5N6WDC3)
  (8S)-3',8-cyclo-7,8-dihydroguanosine 5'-triphosphate = cyclic pyranopterin phosphate + diphosphate [RHEA:49580]
  GTP + AH2 + S-adenosyl-L-methionine = (8S)-3',8-cyclo-7,8-dihydroguanosine 5'-triphosphate + 5'-deoxyadenosine + L-methionine + A + H(+) [RHEA:49576]
Other members. Genes: cnxG (BDV41DRAFT_530321, A0A5N6W803)

Pathway: molybdopterin biosynthesis (cofactor biosynthesis) in Aspergillus transmontanensis.
